L-threonine degradation via oxydo-reductase pathway in Mucilaginibacter achroorhodeus

Class: Amino-acid degradation. Proteins placed by automatic annotation (unreviewed entries).

Sub-pathway: glycine from L-threonine
Step 2 of 2: glycine C-acetyltransferase (EC 2.3.1.29). Genes: kbl (FPZ42_18020, A0A563TX67)
  glycine + acetyl-CoA = (2S)-2-amino-3-oxobutanoate + CoA [RHEA:20736]
